Organism: Gemmiger formicilis. Proteins placed by automatic annotation (unreviewed entries).

Sub-pathway: L-leucine from 3-methyl-2-oxobutanoate
Step 1 of 4: 2-isopropylmalate synthase (EC 2.3.3.13). Genes: leuA (SAMN02745178_01266, A0A1T4X0C0)
  3-methyl-2-oxobutanoate + acetyl-CoA + H2O = (2S)-2-isopropylmalate + CoA + H(+) [RHEA:21524]
Step 2 of 4: 3-isopropylmalate dehydratase (EC 4.2.1.33). Genes: leuD (SAMN02745178_01264, A0A1T4X0B3), leuC (SAMN02745178_01265, A0A1T4X0V2)
  (2R,3S)-3-isopropylmalate = (2S)-2-isopropylmalate [RHEA:32287]
Step 3 of 4: 3-isopropylmalate dehydrogenase (EC 1.1.1.85). Genes: leuB (SAMN02745178_01263, A0A1T4X0E3)
  (2R,3S)-3-isopropylmalate + NAD(+) = 4-methyl-2-oxopentanoate + CO2 + NADH [RHEA:32271]
Step 4 of 4: branched-chain-amino-acid transaminase (EC 2.6.1.42). Genes: SAMN02745178_01897 (A0A1T4XH78)
  L-isoleucine + 2-oxoglutarate = (S)-3-methyl-2-oxopentanoate + L-glutamate [RHEA:24801]
  L-valine + 2-oxoglutarate = 3-methyl-2-oxobutanoate + L-glutamate [RHEA:24813]
  L-leucine + 2-oxoglutarate = 4-methyl-2-oxopentanoate + L-glutamate [RHEA:18321]

Pathway: L-leucine biosynthesis (amino-acid biosynthesis) in Gemmiger formicilis.
